Lipoprotein biosynthesis (N-acyl transfer) in Sedimentisphaera salicampi

Class: Protein modification. Proteins placed by automatic annotation (unreviewed entries).

Member: apolipoprotein N-acyltransferase (EC 2.3.1.269). Genes: lnt (STSP1_00258, A0A1W6LJD4)
  N-terminal S-1,2-diacyl-sn-glyceryl-L-cysteinyl-[lipoprotein] + a glycerophospholipid = N-acyl-S-1,2-diacyl-sn-glyceryl-L-cysteinyl-[lipoprotein] + a 2-acyl-sn-glycero-3-phospholipid + H(+) [RHEA:48228]
